Protoporphyrin-IX biosynthesis in Oxobacter pfennigii

Class: Porphyrin-containing compound metabolism. Proteins placed by automatic annotation (unreviewed entries).

Sub-pathway: 5-aminolevulinate from L-glutamyl-tRNA(Glu)
Step 1 of 2: glutamyl-tRNA reductase (EC 1.2.1.70). Genes: hemA_2 (OXPF_30530, A0A0P8YV80)
  (S)-4-amino-5-oxopentanoate + tRNA(Glu) + NADP(+) = L-glutamyl-tRNA(Glu) + NADPH + H(+) [RHEA:12344]
Step 2 of 2: glutamate-1-semialdehyde 2,1-aminomutase (EC 5.4.3.8). Genes: hemL (OXPF_30580, A0A0P9AE95)
  (S)-4-amino-5-oxopentanoate = 5-aminolevulinate [RHEA:14265]

Sub-pathway: coproporphyrinogen-III from 5-aminolevulinate
Step 1 of 4: porphobilinogen synthase (EC 4.2.1.24). Genes: hemB (OXPF_30570, A0A0N8NT21)
  2 5-aminolevulinate = porphobilinogen + 2 H2O + H(+) [RHEA:24064]
